MapMan bin: Coenzyme metabolism > NAD/NADP biosynthesis > de-novo pathway
Species: Sorghum bicolor
Database: MapMan bin assignment (PLAZA 5.0)
Identifier: 7.9.1
Parent bin: Coenzyme metabolism > NAD/NADP biosynthesis
Child terms with annotated genes: Coenzyme metabolism > NAD/NADP biosynthesis > de-novo pathway > aspartate oxidase (1); Coenzyme metabolism > NAD/NADP biosynthesis > de-novo pathway > quinolinate synthase (1); Coenzyme metabolism > NAD/NADP biosynthesis > de-novo pathway > quinolinate phosphoribosyl transferase (1)

Coenzyme metabolism > NAD/NADP biosynthesis > de-novo pathway > aspartate oxidase (1):
- LOC8069937 (L-aspartate oxidase, chloroplastic)

Coenzyme metabolism > NAD/NADP biosynthesis > de-novo pathway > quinolinate synthase (1):
LOC8086163

Coenzyme metabolism > NAD/NADP biosynthesis > de-novo pathway > quinolinate phosphoribosyl transferase (1):
LOC8074185
